D-ribose degradation in Geodermatophilus pulveris

Class: Carbohydrate metabolism. Proteins placed by automatic annotation (unreviewed entries).

Sub-pathway: D-ribose 5-phosphate from beta-D-ribopyranose
Step 2 of 2: ribokinase (EC 2.7.1.15). Genes: rbsK (SAMN06893096_109125, A0A239HZE7)
  D-ribose + ATP = D-ribose 5-phosphate + ADP + H(+) [RHEA:13697]
